# Integrated stress response (ISR) signaling pathway - Phocoenobacter skyensis
KEGG pathway psky04156
Organism: Phocoenobacter skyensis (Prokaryotes > Bacteria > other Gammaproteobacteria > Phocoenobacter)
Derived from the reference map by orthology, which does not show that the pathway is active here.
Class: Cellular Processes > Cell growth and death

[Genes]
* A6B44_08435: molecular chaperone HtpG [K04079]
* A6B44_02085: tRNA-Met [K14230]
* A6B44_04385: tRNA-Met [K14230]
* A6B44_04555: tRNA-Met [K14230]
* A6B44_07425: tRNA-Met [K14230]
* A6B44_09605: chaperonin GroL [K04077; EC 5.6.1.7]
